One subsystem of AGORA2 Corynebacterium aurimucosum ATCC 700975, a genome-scale metabolic model of Corynebacterium aurimucosum ATCC 700975, version 2.01: 9 reactions and 12 genes.

1. 3, 4-Dihydroxyphenylethyleneglycol:NAD+ Oxidoreductase, EC 1.1.1.1
   3,4-Dihydroxymandelaldehyde + H+ + NADH <-> 3,4-Dihydroxyphenylethyleneglycol + NAD+  (cytosol)
   Genes: g.2212.peg.2269

2. 4 carboxy 2 hydroxymuconate 6 semialdehyde dehydrogenase, EC 1.1.1.312
   5-Carboxymethyl-2-hydroxymuconate semialdehyde + H2O + NAD+ -> 5-Carboxymethyl-2-hydroxymuconate + 2 H+ + NADH  (cytosol)
   Genes: g.2212.peg.1388

3. 5 carboxymethyl 2 hydroxymuconate delta isomerase, EC 5.3.3.10
   5-Carboxymethyl-2-hydroxymuconate <-> 5-Carboxy-2-oxohept-3-enedioate  (cytosol)
   Genes: g.2212.peg.1447

4. 5 carboxy 2 oxohept 3 enedioate decarboxylation, EC 4.1.1.68
   5-Carboxy-2-oxohept-3-enedioate + H+ -> 2-Hydroxyhepta-2-4-dienedioate + CO2  (cytosol)
   Genes: g.2212.peg.2143 or g.2212.peg.566

5. 2-hydroxyhepta-2,4-diene-1,7-dioate isomerase, EC 4.1.1.68
   2-Hydroxyhepta-2-4-dienedioate <-> 2-Oxohept-3-ene-1,7-dioate  (cytosol)
   Genes: g.2212.peg.2143

6. 2-oxo-hept-3-ene-1,7-dioate hydratase, EC 4.2.1.-
   2-Oxohept-3-ene-1,7-dioate + H2O -> 2,4-Dihydroxyhept-2-enedioate  (cytosol)
   Genes: g.2212.peg.1156

7. Arogenate dehydrogenase (NAD+), EC 1.3.1.43
   L-Arogenate + NAD+ <-> CO2 + NADH + L-tyrosine  (cytosol)
   Genes: 548476.7.850_22.peg

8. Arogenate dehydrogenase (NADP+), EC 1.3.1.78
   L-Arogenate + NADP+ <-> CO2 + NADPH + L-tyrosine  (cytosol)
   Genes: g.2212.peg.913

9. Tyrosine Transaminase, EC 2.6.1.1, 2.6.1.5, 2.6.1.57, 2.6.1.9
   2-Oxoglutarate + L-tyrosine <-> 3-(4-hydroxyphenyl)pyruvate + L-glutamate  (cytosol)
   Genes: 548476.7.1252_17.peg or 548476.7.2013_20.peg or 548476.7.826_17.peg or 548476.7.953_21.peg

Subsystem: Tyrosine metabolism